CMP-3-deoxy-D-manno-octulosonate biosynthesis in Geobacter argillaceus

Class: Nucleotide-sugar biosynthesis. Proteins placed by automatic annotation (unreviewed entries).

Sub-pathway: CMP-3-deoxy-D-manno-octulosonate from 3-deoxy-D-manno-octulosonate and CTP
Step 1 of 1: 3-deoxy-manno-octulosonate cytidylyltransferase (EC 2.7.7.38). Genes: kdsB (JN12_01003, A0A562WR09)
  3-deoxy-alpha-D-manno-oct-2-ulosonate + CTP = CMP-3-deoxy-beta-D-manno-octulosonate + diphosphate [RHEA:23448]
